EMBL GEMs Cyclobacterium marinum DSM 745: Glutamate metabolism
Organism: Cyclobacterium marinum DSM 745
6 reactions and 7 genes.
The model file names no subsystems; reactions are grouped by the subsystem or pathway that their identifiers have in BiGG, VMH, KEGG or MetaCyc, so a group may be only a fragment of its pathway.

1. Glutamine synthetase, EC 6.3.1.2
   ATP + L-Glutamate + Ammonium -> ADP + L-Glutamine + H+ + Phosphate  (cytosol)
   Genes: WP_041935191.1

2. Glutaminase, EC 6.3.5.5
   L-Glutamine + H2O -> L-Glutamate + Ammonium  (cytosol)
   Genes: WP_014021073.1

3. Glutamate Decarboxylase, EC 4.1.1.15
   L-Glutamate + H+ -> 4-Aminobutanoate + CO2  (cytosol)
   Genes: WP_014021911.1

4. Glutamate dehydrogenase  NAD, EC 1.4.1.4
   L-Glutamate + H2O + NAD+ -> 2-Oxoglutarate + H+ + NADH + Ammonium  (cytosol)
   Genes: WP_014021540.1

5. Glutamate dehydrogenase (NADP), EC 1.4.1.4
   L-Glutamate + H2O + NADP+ <-> 2-Oxoglutarate + H+ + NADPH + Ammonium  (cytosol)
   Genes: WP_014021072.1 or WP_014021540.1

6. Glutamate synthase (NADPH), EC 1.4.1.13
   2-Oxoglutarate + L-Glutamine + H+ + NADPH -> 2 L-Glutamate + NADP+  (cytosol)
   Genes: WP_014019806.1 and WP_014019807.1

Genes: WP_041935191.1, WP_014021911.1, WP_014021540.1, WP_014021072.1, WP_014021073.1, WP_014019806.1, WP_014019807.1